# External stimuli response > temperature > cold response > ICE-CBF cold acclimation transcriptional cascade

Organism: Solanum tuberosum
Source: MapMan bin assignment (PLAZA 5.0)

External stimuli response > temperature > cold response > ICE-CBF cold acclimation transcriptional cascade > transcription factor (ICE1/2) (2):
- LOC102589311 (transcription factor ICE1-like)
- LOC102582692 (transcription factor ICE1-like)

External stimuli response > temperature > cold response > ICE-CBF cold acclimation transcriptional cascade > transcription factor (CBF/DREB1) (3):
LOC102577439, LOC102589795, PGSC0003DMG400014311

Identifier: 26.4.3.4
Parent bin: External stimuli response > temperature > cold response
Child terms with annotated genes: External stimuli response > temperature > cold response > ICE-CBF cold acclimation transcriptional cascade > transcription factor (ICE1/2) (2); External stimuli response > temperature > cold response > ICE-CBF cold acclimation transcriptional cascade > transcription factor (CBF/DREB1) (3)
